# Protein biosynthesis > aminoacyl-tRNA synthetase activities > phenylalanine-tRNA ligase

Organism: Triticum aestivum
Source: MapMan bin assignment (PLAZA 5.0)

Genes assigned to this bin (3):
- LOC123102644 (phenylalanine--tRNA ligase, chloroplastic/mitochondrial)
- LOC123110833 (phenylalanine--tRNA ligase, chloroplastic/mitochondrial)
- LOC123119833 (phenylalanine--tRNA ligase, chloroplastic/mitochondrial)

Identifier: 17.2.15
Parent bin: Protein biosynthesis > aminoacyl-tRNA synthetase activities
